DUMP biosynthesis in Phaeovulum veldkampii DSM 11550

Class: Pyrimidine metabolism. Proteins placed by automatic annotation (unreviewed entries).

Sub-pathway: dUMP from dCTP (dUTP route)
Step 2 of 2: dUTP diphosphatase (EC 3.6.1.23). Genes: dut (C5F46_07605, A0A2T4JIH8)
  dUTP + H2O = dUMP + diphosphate + H(+) [RHEA:10248]
